MapMan bin: RNA biosynthesis > transcriptional regulation > transcription factor (GRAS)
Species: Triticum turgidum
Database: MapMan bin assignment (PLAZA 5.0)
Identifier: 15.5.12
Parent bin: RNA biosynthesis > transcriptional regulation

Genes assigned to this bin (111):
Rht-A, TRITD1Av1G005620, TRITD1Av1G005630, TRITD1Av1G005650, TRITD1Av1G005660, TRITD1Av1G005670, TRITD1Av1G135350, TRITD1Av1G183620, TRITD1Av1G189610, TRITD1Bv1G006850, TRITD1Bv1G006860, TRITD1Bv1G129370, TRITD1Bv1G171550, TRITD1Bv1G178300, TRITD1Bv1G217880, TRITD2Av1G024750, TRITD2Av1G066560, TRITD2Av1G068220, TRITD2Av1G069050, TRITD2Av1G072680, TRITD2Av1G083320, TRITD2Av1G185640, TRITD2Av1G233580, TRITD2Av1G259340, TRITD2Av1G280680,
TRITD2Bv1G032060, TRITD2Bv1G074540, TRITD2Bv1G075620, TRITD2Bv1G076890, TRITD2Bv1G082370, TRITD2Bv1G089260, TRITD2Bv1G151530, TRITD2Bv1G195600, TRITD2Bv1G222060, TRITD3Av1G018540, TRITD3Av1G018550, TRITD3Av1G018560, TRITD3Av1G154320, TRITD3Av1G224570, TRITD3Av1G231150, TRITD3Av1G231160, TRITD3Av1G231190, TRITD3Av1G236010, TRITD3Av1G266540, TRITD3Bv1G022110, TRITD3Bv1G022120, TRITD3Bv1G022130, TRITD3Bv1G136440, TRITD3Bv1G203370, TRITD3Bv1G215490,
TRITD3Bv1G217960, TRITD3Bv1G217980, TRITD3Bv1G225350, TRITD3Bv1G234970, TRITD3Bv1G260940, TRITD4Av1G013620, TRITD4Av1G039450, TRITD4Av1G139230, TRITD4Av1G139240, TRITD4Av1G139340, TRITD4Av1G139350, TRITD4Av1G139360, TRITD4Av1G139370, TRITD4Av1G145980, TRITD4Av1G155270, TRITD4Av1G161420, TRITD4Av1G189680, TRITD4Av1G248000, TRITD4Av1G259790, TRITD4Bv1G012280, TRITD4Bv1G016910, TRITD4Bv1G044790, TRITD4Bv1G051570, TRITD4Bv1G057870, TRITD4Bv1G061420,
TRITD4Bv1G061430, TRITD4Bv1G061440, TRITD4Bv1G061540, TRITD4Bv1G131220, TRITD4Bv1G158870, TRITD4Bv1G189930, TRITD4Bv1G200860, TRITD5Av1G041970, TRITD5Av1G103660, TRITD5Av1G106120, TRITD5Av1G109720, TRITD5Av1G209780, TRITD5Av1G211060, TRITD5Av1G233740, TRITD5Av1G242380, TRITD5Av1G242400, TRITD5Av1G251210, TRITD5Bv1G038800, TRITD5Bv1G084460, TRITD5Bv1G088600, TRITD5Bv1G091600, TRITD5Bv1G173490, TRITD5Bv1G173570, TRITD5Bv1G206340, TRITD5Bv1G207350,
TRITD5Bv1G233300, TRITD6Av1G062580, TRITD6Av1G157330, TRITD6Bv1G073460, TRITD6Bv1G144000, TRITD6Bv1G190470, TRITD7Av1G003200, TRITD7Av1G014330, TRITD7Av1G055200, TRITD7Av1G205850, TRITD7Bv1G030920
